Flavobacterium_frigidarium_S26_bc22_testmultiplegenomes (TheMEMOLab/SalmonMicrobialGenomeAtlas_SMGA): Cell wall biosynthesis
Organism: Flavobacterium frigidarium
33 reactions and 25 genes.

1. N-Acetyl-D-glucosamine(anhydrous)N-Acetylmuramyl-tripeptide amidase (AGM3PA)
   N-Acetyl-D-glucosamine(anhydrous)N-Acetylmuramyl-tripeptide + Water -> L-alanine-D-glutamate-meso-2,6-diaminoheptanedioate + N-Acetyl-D-glucosamine(anhydrous)N-Acetylmuramic acid  (cytosol)
   Genes: Flavobacterium_frigidarium_S26_bc22__testmultiplegenomes.RAST.CDS.408 or Flavobacterium_frigidarium_S26_bc22__testmultiplegenomes.RAST.CDS.407 or Flavobacterium_frigidarium_S26_bc22__testmultiplegenomes.RAST.CDS.754

2. L-alanyl-gamma-glutamate epimerase (ALAGLUE), EC 5.1.1.20
   L-alanine-D-glutamate <-> L-alanine-L-glutamate  (cytosol)
   Genes: Flavobacterium_frigidarium_S26_bc22__testmultiplegenomes.RAST.CDS.2516

3. anhydrous-N-Acetylmuramyl-tripeptide amidase (AM3PA)
   1,6-anhydrous-N-Acetylmuramyl-tripeptide + Water -> L-alanine-D-glutamate-meso-2,6-diaminoheptanedioate + 1,6-anhydrous-N-Acetylmuramate  (cytosol)
   Genes: Flavobacterium_frigidarium_S26_bc22__testmultiplegenomes.RAST.CDS.754 or Flavobacterium_frigidarium_S26_bc22__testmultiplegenomes.RAST.CDS.408 or Flavobacterium_frigidarium_S26_bc22__testmultiplegenomes.RAST.CDS.407

4. 1,6-anhydrous-N-Acetylmuramate kinase (ANHMK)
   1,6-anhydrous-N-Acetylmuramate + ATP + Water -> N-acetylmuramate 6-phosphate + ADP + proton  (cytosol)
   Genes: Flavobacterium_frigidarium_S26_bc22__testmultiplegenomes.RAST.CDS.1167

5. N-acetylmuramate 6-phosphate hydrolase (ACM6PH), EC 4.2.1.126
   N-acetylmuramate 6-phosphate + Water -> N-acetyl-D-glucosamine 6-phosphate(2-) + D-lactate  (cytosol)
   Genes: Flavobacterium_frigidarium_S26_bc22__testmultiplegenomes.RAST.CDS.737

6. anhydrous-N-Acetylmuramyl-tetrapeptide amidase (AM4PA)
   1,6-anhydrous-N-Acetylmuramyl-tetrapeptide + Water -> L-alanine-D-glutamate-meso-2,6-diaminoheptanedioate-D-alanine + 1,6-anhydrous-N-Acetylmuramate  (cytosol)
   Genes: Flavobacterium_frigidarium_S26_bc22__testmultiplegenomes.RAST.CDS.754 or Flavobacterium_frigidarium_S26_bc22__testmultiplegenomes.RAST.CDS.408 or Flavobacterium_frigidarium_S26_bc22__testmultiplegenomes.RAST.CDS.407

7. glucosamine-1-phosphate N-acetyltransferase (G1PACT), EC 2.3.1.157, 2.3.1.4
   Acetyl-CoA + D-Glucosamine 1-phosphate -> N-Acetyl-D-glucosamine 1-phosphate + Coenzyme A + proton  (cytosol)

8. murein D,D-carboxypeptidase (murein5px4p) (periplasm) (MDDCP1)
   Water + two disacharide linked murein units, pentapeptide crosslinked tetrapeptide (A2pm->D-ala) (middle of chain) <-> D-alanine + two disacharide linked murein units, tetrapeptide corsslinked tetrapeptide (A2pm->D-ala) (middle of chain)  (cytosol)
   Genes: Flavobacterium_frigidarium_S26_bc22__testmultiplegenomes.RAST.CDS.3326 or Flavobacterium_frigidarium_S26_bc22__testmultiplegenomes.RAST.CDS.3146

9. murein D,D-carboxypeptidase (murein5p4p) (periplasm) (MDDCP4)
   Water + two linked disacharide pentapeptide and tetrapeptide murein units (uncrosslinked, middle of chain) <-> D-alanine + two linked disacharide tetrapeptide murein units (uncrosslinked, middle of chain)  (cytosol)
   Genes: Flavobacterium_frigidarium_S26_bc22__testmultiplegenomes.RAST.CDS.3326 or Flavobacterium_frigidarium_S26_bc22__testmultiplegenomes.RAST.CDS.3146

10. murein D,D-endopeptidase (murein4px4px4p) (periplasm) (MDDEP4)
   Water + three disacharide linked murein units (tetrapeptide crosslinked tetrapeptide (A2pm->D-ala) & tetrapeptide corsslinked tetrapepti... <Preview truncated at 128 characters> <-> three disacharide linked murein units (tetrapeptide crosslinked tetrapeptide (A2pm->D-ala), one uncrosslinked tetrapaptide) (mid... <Preview truncated at 128 characters>  (cytosol)
   Genes: Flavobacterium_frigidarium_S26_bc22__testmultiplegenomes.RAST.CDS.3326 or Flavobacterium_frigidarium_S26_bc22__testmultiplegenomes.RAST.CDS.3146

11. phosphoglucosamine mutase (PGAMT), EC 5.4.2.10
   D-Glucosamine 1-phosphate <-> D-Glucosamine 6-phosphate  (cytosol)
   Genes: Flavobacterium_frigidarium_S26_bc22__testmultiplegenomes.RAST.CDS.234 or Flavobacterium_frigidarium_S26_bc22__testmultiplegenomes.RAST.CDS.91

12. Polyglycerol-phosphate alpha-glucosyltransferase (PGPGT)
   Prenol-45n teichoic acid + 45 UDPglucose <-> 45 proton + Prenol-45n teichoic acid-glucose substituted + 45 UDP  (cytosol)
   Genes: Flavobacterium_frigidarium_S26_bc22__testmultiplegenomes.RAST.CDS.2735

13. DTDP-4-Dehydrorhamnose 3, 5-Epimerase (TDPDRE), EC 5.1.3.13
   dTDP-4-dehydro-6-deoxy-alpha-D-glucose(2-) -> dTDP-4-dehydro-6-deoxy-L-mannose(2-)  (cytosol)
   Genes: Flavobacterium_frigidarium_S26_bc22__testmultiplegenomes.RAST.CDS.1068

14. dTDP-6-deoxy-L-mannose:NADP+ 4-oxidoreductase (TDPDRR2)
   GDP-L-rhamnose + Nicotinamide adenine dinucleotide phosphate <-> GDP-4-oxo-L-rhamnose + proton + Nicotinamide adenine dinucleotide phosphate - reduced  (cytosol)
   Genes: Flavobacterium_frigidarium_S26_bc22__testmultiplegenomes.RAST.CDS.1067

15. Myristoyl-lipoteichoic acid synthesis n=24 linked glucose substituted (TECA2S140)
   Myristoyllipoteichoic acid (n=24), linked, unsubstituted + 24 UDPglucose <-> 24 proton + Myristoyllipoteichoic acid (n=24), linked, glucose substituted + 24 UDP  (cytosol)
   Genes: Flavobacterium_frigidarium_S26_bc22__testmultiplegenomes.RAST.CDS.2735

16. Palmitoyl-lipoteichoic acid synthesis n=24 linked glucose substituted (TECA2S160)
   Palmitoyllipoteichoic acid (n=24), linked, unsubstituted + 24 UDPglucose <-> 24 proton + Palmitoyllipoteichoic acid (n=24), linked, glucose substituted + 24 UDP  (cytosol)
   Genes: Flavobacterium_frigidarium_S26_bc22__testmultiplegenomes.RAST.CDS.2735

17. Stearoyl-lipoteichoic acsd synthesis n=24 linked glucose substituted (TECA2S180)
   Stearoyllipoteichoic acid (n=24), linked, unsubstituted + 24 UDPglucose <-> 24 proton + Stearoyllipoteichoic acid (n=24), linked, glucose substituted + 24 UDP  (cytosol)
   Genes: Flavobacterium_frigidarium_S26_bc22__testmultiplegenomes.RAST.CDS.2735

18. Isotetradecanoyl-lipoteichoic acid synthesis n=24 linked glucose substituted (TECA2SI14)
   Isotetradecanoyllipoteichoic acid (n=24), linked, unsubstituted + 24 UDPglucose <-> 24 proton + Isotetradecanoyllipoteichoic acid (n=24), linked, glucose substituted + 24 UDP  (cytosol)
   Genes: Flavobacterium_frigidarium_S26_bc22__testmultiplegenomes.RAST.CDS.2735

19. Isohexadecanoyl-lipoteichoic acid synthesis n=24 linked glucose substituted (TECA2SI16)
   Isohexadecanoyllipoteichoic acid (n=24), linked, unsubstituted + 24 UDPglucose <-> 24 proton + Isohexadecanoyllipoteichoic acid (n=24), linked, glucose substituted + 24 UDP  (cytosol)
   Genes: Flavobacterium_frigidarium_S26_bc22__testmultiplegenomes.RAST.CDS.2735

20. UDP-N-acetylmuramoyl-L-alanyl-D-glutamyl-L-lysine:alanyl-D-alanine (UAAGLAA)
   D-Alanyl-D-alanine + ATP + UDP-N-acetylmuramoyl-L-alanyl-gamma-D-glutamyl-L-lysine <-> ADP + proton + hydrogenphosphate + UDP-N-acetylmuramoyl-L-alanyl-gamma-D-glutamyl-L-lysyl-D-alanyl-D-alanine  (cytosol)
   Genes: Flavobacterium_frigidarium_S26_bc22__testmultiplegenomes.RAST.CDS.1480 or Flavobacterium_frigidarium_S26_bc22__testmultiplegenomes.RAST.CDS.1181

21. phospho-N-acetylmuramoyl-pentapeptide-transferase (gamma-glutamate) (PAPPT2), EC 2.7.8.13
   UDP-N-acetylmuramoyl-L-alanyl-gamma-D-glutamyl-L-lysyl-D-alanyl-D-alanine + Undecaprenyl phosphate -> Undecaprenyl-diphospho-N-acetylmuramoyl-L-alanyl-gamma-D-glutamyl-L-lysyl-D-alanyl-D-alanine + UMP  (cytosol)
   Genes: Flavobacterium_frigidarium_S26_bc22__testmultiplegenomes.RAST.CDS.2285

22. UDP-N-acetylglucosamine-N-acetylmuramyl-(pentapeptide)pyrophosphoryl-undecaprenol N-acetylglucosamine transferase (UAGPT2), EC 2.4.1.227
   Undecaprenyl-diphospho-N-acetylmuramoyl-L-alanyl-gamma-D-glutamyl-L-lysyl-D-alanyl-D-alanine + UDP-N-acetyl-alpha-D-glucosamine(2-) -> proton + Undecaprenyl-diphospho-N-acetylmuramoyl-(N-acetylglucosamine)-L-alanyl-gamma-D-glutamyl-L-lysyl-D-alanyl-D-alanine + UDP  (cytosol)
   Genes: Flavobacterium_frigidarium_S26_bc22__testmultiplegenomes.RAST.CDS.2288 or Flavobacterium_frigidarium_S26_bc22__testmultiplegenomes.RAST.CDS.2024

23. UDP-N-acetylenolpyruvoylglucosamine reductase (UAPGR), EC 1.3.1.98
   proton + Nicotinamide adenine dinucleotide phosphate - reduced + UDP-N-acetyl-3-O-(1-carboxyvinyl)-D-glucosamine -> Nicotinamide adenine dinucleotide phosphate + UDP-N-acetylmuramate  (cytosol)
   Genes: Flavobacterium_frigidarium_S26_bc22__testmultiplegenomes.RAST.CDS.973

24. UDP-N-acetylmuramoyl-L-alanine synthetase (UAMAS), EC 6.3.2.8
   L-alanine + ATP + UDP-N-acetylmuramate -> ADP + proton + hydrogenphosphate + UDP-N-acetylmuramoyl-L-alanine  (cytosol)
   Genes: Flavobacterium_frigidarium_S26_bc22__testmultiplegenomes.RAST.CDS.2289

25. UDP-N-acetylmuramoyl-L-alanyl-D-glutamate synthetase (UAMAGS), EC 6.3.2.9
   ATP + D-Glutamate + UDP-N-acetylmuramoyl-L-alanine -> ADP + proton + hydrogenphosphate + UDP-N-acetylmuramoyl-L-alanyl-D-glutamate  (cytosol)
   Genes: Flavobacterium_frigidarium_S26_bc22__testmultiplegenomes.RAST.CDS.2286

26. UDP-N-acetylmuramoyl-L-alanyl-D-glutamyl-meso-2,6-diaminopimelate synthetase (UAAGDS), EC 6.3.2.13
   meso-2,6-Diaminoheptanedioate + ATP + UDP-N-acetylmuramoyl-L-alanyl-D-glutamate -> ADP + proton + hydrogenphosphate + UDP-N-acetylmuramoyl-L-alanyl-D-gamma-glutamyl-meso-2,6-diaminopimelate  (cytosol)
   Genes: Flavobacterium_frigidarium_S26_bc22__testmultiplegenomes.RAST.CDS.2284

27. UDP-N-acetylmuramoyl-L-alanyl-D-glutamyl-meso-2,6-diaminopimeloyl-D-alanyl-D-alanine synthetase (UGMDDS), EC 6.3.2.10
   D-Alanyl-D-alanine + ATP + UDP-N-acetylmuramoyl-L-alanyl-D-gamma-glutamyl-meso-2,6-diaminopimelate -> ADP + proton + hydrogenphosphate + UDP-N-acetylmuramoyl-L-alanyl-D-glutamyl-meso-2,6-diaminopimeloyl-D-alanyl-D-alanine  (cytosol)
   Genes: Flavobacterium_frigidarium_S26_bc22__testmultiplegenomes.RAST.CDS.1480 or Flavobacterium_frigidarium_S26_bc22__testmultiplegenomes.RAST.CDS.1181

28. phospho-N-acetylmuramoyl-pentapeptide-transferase (meso-2,6-diaminopimelate) (PAPPT3), EC 2.7.8.13
   Undecaprenyl phosphate + UDP-N-acetylmuramoyl-L-alanyl-D-glutamyl-meso-2,6-diaminopimeloyl-D-alanyl-D-alanine -> Undecaprenyl-diphospho-N-acetylmuramoyl-L-alanyl-D-glutamyl-meso-2,6-diaminopimeloyl-D-alanyl-D-alanine + UMP  (cytosol)
   Genes: Flavobacterium_frigidarium_S26_bc22__testmultiplegenomes.RAST.CDS.2285

29. UDP-N-acetylglucosamine-N-acetylmuramyl-(pentapeptide)pyrophosphoryl-undecaprenol N-acetylglucosamine transferase (UAGPT3), EC 2.4.1.227
   UDP-N-acetyl-alpha-D-glucosamine(2-) + Undecaprenyl-diphospho-N-acetylmuramoyl-L-alanyl-D-glutamyl-meso-2,6-diaminopimeloyl-D-alanyl-D-alanine -> proton + Undecaprenyl-diphospho-N-acetylmuramoyl-(N-acetylglucosamine)-L-ala-D-glu-meso-2,6-diaminopimeloyl-D-ala-D-ala + UDP  (cytosol)
   Genes: Flavobacterium_frigidarium_S26_bc22__testmultiplegenomes.RAST.CDS.2024 or Flavobacterium_frigidarium_S26_bc22__testmultiplegenomes.RAST.CDS.2288

30. Peptidoglycan subunit synthesis (PEPGLY)
   Peptidoglycan polymer (n-1 subunits) + proton + Undecaprenyl-diphospho-N-acetylmuramoyl-(N-acetylglucosamine)-L-ala-D-glu-meso-2,6-diaminopimeloyl-D-ala-D-ala -> Peptidoglycan polymer (n subunits) + Carbon dioxide + Undecaprenyl diphosphate  (cytosol)

31. undecaprenyl-diphosphatase (UDCPDP)
   Water + Undecaprenyl diphosphate -> proton + hydrogenphosphate + Undecaprenyl phosphate  (cytosol)
   Genes: Flavobacterium_frigidarium_S26_bc22__testmultiplegenomes.RAST.CDS.1982

32. UDP-N-acetylmuramoyl-L-alanyl-D-gamma-glutamyl-meso-2,6-diaminopimelate-D-alanine L,D-carboxypeptidase (UM4PCP)
   Water + UDP-N-acetylmuramoyl-L-alanyl-D-gamma-glutamyl-meso-2,6-diaminopimelate-D-alanine -> D-alanine + UDP-N-acetylmuramoyl-L-alanyl-D-gamma-glutamyl-meso-2,6-diaminopimelate  (cytosol)
   Genes: Flavobacterium_frigidarium_S26_bc22__testmultiplegenomes.RAST.CDS.1783

33. URFGTT, EC 2.1.1.163, 2.1.1.201
   2-Octaprenyl-6-methoxy-1,4-benzoquinone + S-Adenosyl-L-methionine -> 2-Octaprenyl-3-methyl-6-methoxy-1,4-benzoquinone + S-Adenosyl-L-homocysteine + proton  (cytosol)
   Genes: Flavobacterium_frigidarium_S26_bc22__testmultiplegenomes.RAST.CDS.1255